Organism: Calamus simplicifolius
Source: MapMan bin assignment (PLAZA 5.0)

Genes assigned to this bin (6):
CALSI_Maker00003766, CALSI_Maker00022928, CALSI_Maker00024303, CALSI_Maker00028761, CALSI_Maker00029618, CALSI_Maker00042202

MapMan bin: Protein biosynthesis > translation initiation > Pre-Initiation Complex (PIC) module > eIF1 PIC assembly factor activity > assembly factor (eIF1A)
Identifier: 17.4.1.1.2
Parent bin: Protein biosynthesis > translation initiation > Pre-Initiation Complex (PIC) module > eIF1 PIC assembly factor activity
